Pathway: Cysteine and methionine metabolism - Serpentinimonas maccroryi
KEGG pathway cbab00270
Organism: Serpentinimonas maccroryi (Prokaryotes > Bacteria > Betaproteobacteria > Serpentinimonas)
Projected from a reference pathway through KEGG orthologs, so not all of it need apply to this organism.
Class: Metabolism > Amino acid metabolism

Methionine biosynthesis, aspartate => homoserine => methionine (module M00017, partly present):
1) L-Aspartate => 4-Phospho-L-aspartate. ATP + L-Aspartate <=> ADP + 4-Phospho-L-aspartate (R00480, EC 2.7.2.4). Catalysed by aspartate kinase: lysC (SMCB_1170).
2) 4-Phospho-L-aspartate => L-Aspartate 4-semialdehyde. L-Aspartate 4-semialdehyde + Orthophosphate + NADP+ <=> 4-Phospho-L-aspartate + NADPH + H+ (R02291, EC 1.2.1.11). Catalysed by aspartate-semialdehyde dehydrogenase: SMCB_1663.
3) L-Aspartate 4-semialdehyde <=> L-Homoserine. L-Homoserine + NAD+ <=> L-Aspartate 4-semialdehyde + NADH + H+ (R01773, EC 1.1.1.3). Catalysed by homoserine dehydrogenase: thrA (SMCB_1283). Alternatively: L-Homoserine + NADP+ <=> L-Aspartate 4-semialdehyde + NADPH + H+ (R01775, EC 1.1.1.3). Catalysed by homoserine dehydrogenase: thrA.
4) L-Homoserine <=> O-Succinyl-L-homoserine. Succinyl-CoA + L-Homoserine <=> CoA + O-Succinyl-L-homoserine (R01777, EC 2.3.1.46). Catalysed by homoserine O-acetyltransferase/O-succinyltransferase: metX (SMCB_1817).
5) O-Succinyl-L-homoserine => L-Cystathionine. Reaction R03260. No gene is listed for this step.
6) From the product of step 3: L-Homoserine => O-Phospho-L-homoserine. Reaction R01771. No gene is listed for this step.
7) O-Phospho-L-homoserine => L-Cystathionine. Reaction R13363. No gene is listed for this step.
8) L-Cystathionine => L-Homocysteine. L-Cystathionine + H2O <=> L-Homocysteine + Ammonia + Pyruvate (R01286, EC 4.4.1.13). Catalysed by cysteine-S-conjugate beta-lyase: SMCB_1363.
9) L-Homocysteine => L-Methionine. 5-Methyltetrahydrofolate + L-Homocysteine <=> Tetrahydrofolate + L-Methionine (R00946, EC 2.1.1.13). Catalysed by 5-methyltetrahydrofolate--homocysteine methyltransferase: SMCB_2373, SMCB_0311. Alternatively: 5-Methyltetrahydropteroyltri-L-glutamate + L-Homocysteine <=> Tetrahydropteroyltri-L-glutamate + L-Methionine (R04405, EC 2.1.1.14). Catalysed by 5-methyltetrahydropteroyltriglutamate--homocysteine methyltransferase: SMCB_0823.

Methionine degradation (module M00035, partly present):
1) L-Methionine => S-Adenosyl-L-methionine. Orthophosphate + Diphosphate + S-Adenosyl-L-methionine <=> ATP + L-Methionine + H2O (R00177, EC 2.5.1.6). Catalysed by S-adenosylmethionine synthetase: SMCB_1896.
2) S-Adenosyl-L-methionine => S-Adenosyl-L-homocysteine. S-Adenosyl-L-methionine + DNA cytosine <=> S-Adenosyl-L-homocysteine + 5-Methylcytosine in DNA (R04858, EC 2.1.1.37). Catalysed by DNA (cytosine-5)-methyltransferase 1: SMCB_0669.
3) S-Adenosyl-L-homocysteine => L-Homocysteine. S-Adenosyl-L-homocysteine + H2O <=> Adenosine + L-Homocysteine (R00192, EC 3.13.2.1). Catalysed by adenosylhomocysteinase: ahcY (SMCB_0320).
4) L-Serine + L-Homocysteine => L-Cystathionine. Reaction R01290. No gene is listed for this step.

Further reactions:
- 5'-Methylthioadenosine => 5-Methylthio-D-ribose. 5'-Methylthioadenosine + H2O <=> Adenine + 5-Methylthio-D-ribose (R01401, EC 3.2.2.9). Catalysed by adenosylhomocysteine nucleosidase: SMCB_2309.
- 5'-Methylthioadenosine => S-Methyl-5-thio-D-ribose 1-phosphate. 5'-Methylthioadenosine + Orthophosphate <=> Adenine + S-Methyl-5-thio-D-ribose 1-phosphate (R01402, EC 2.4.2.28). Catalysed by purine-nucleoside/S-methyl-5'-thioadenosine phosphorylase / adenosine deaminase: SMCB_1458.
- 4-Methylthio-2-oxobutanoic acid => L-Methionine. 4-Methylthio-2-oxobutanoic acid + L-Glutamate <=> L-Methionine + 2-Oxoglutarate (R07396, EC 2.6.1.57). Catalysed by aromatic-amino-acid transaminase: aspC (SMCB_1265).
- S-Adenosyl-L-homocysteine => S-Ribosyl-L-homocysteine. S-Adenosyl-L-homocysteine + H2O <=> S-Ribosyl-L-homocysteine + Adenine (R00194, EC 3.2.2.9). Catalysed by adenosylhomocysteine nucleosidase: SMCB_2309.
- L-Serine <=> O-Acetyl-L-serine. L-Serine + Acetyl-CoA <=> O-Acetyl-L-serine + CoA (R00586, EC 2.3.1.30). Catalysed by serine O-acetyltransferase: SMCB_0351.
- Methanethiol => L-Methionine. O-Acetyl-L-homoserine + Methanethiol <=> L-Methionine + Acetate (R00651, EC 2.5.1.49). Catalysed by O-acetylhomoserine (thiol)-lyase: SMCB_0857.
- L-Homoserine => O-Acetyl-L-homoserine. Acetyl-CoA + L-Homoserine <=> CoA + O-Acetyl-L-homoserine (R01776, EC 2.3.1.31). Catalysed by homoserine O-acetyltransferase/O-succinyltransferase: metX.
- O-Acetyl-L-homoserine => L-Homocysteine. O-Acetyl-L-homoserine + Hydrogen sulfide <=> L-Homocysteine + Acetate (R01287, EC 2.5.1.49). Catalysed by O-acetylhomoserine (thiol)-lyase: SMCB_0857.
- O-Acetyl-L-homoserine => L-Homocysteine. O-Acetyl-L-homoserine + Thiosulfate + Thioredoxin + H+ <=> L-Homocysteine + Sulfite + Thioredoxin disulfide + Acetate (R02026). Catalysed by O-acetylhomoserine (thiol)-lyase: SMCB_0857.
- 2-Oxobutanoate <=> (S)-2-Aminobutanoate. (S)-2-Aminobutanoate + 2-Oxoglutarate <=> 2-Oxobutanoate + L-Glutamate (R10991, EC 2.6.1.42). Catalysed by branched-chain amino acid aminotransferase: SMCB_0243.
- (S)-2-Aminobutanoate => gamma-L-Glutamyl-L-2-aminobutyrate. ATP + L-Glutamate + (S)-2-Aminobutanoate <=> ADP + Orthophosphate + gamma-L-Glutamyl-L-2-aminobutyrate (R10993, EC 6.3.2.2). Catalysed by glutamate---cysteine ligase: SMCB_1808.
- gamma-L-Glutamyl-L-2-aminobutyrate => Ophthalmate. ATP + gamma-L-Glutamyl-L-2-aminobutyrate + Glycine <=> ADP + Orthophosphate + Ophthalmate (R10994, EC 6.3.2.3). Catalysed by glutathione synthase: gshB (SMCB_1807).
- O-Succinyl-L-homoserine => L-Homocysteine. O-Succinyl-L-homoserine + Hydrogen sulfide <=> L-Homocysteine + Succinate (R01288, EC 2.5.1.-). Catalysed by O-succinylhomoserine sulfhydrylase: SMCB_0526.
- L-Cysteine <=> Pyruvate. L-Cysteine + H2O <=> Hydrogen sulfide + Pyruvate + Ammonia (R00782, EC 4.4.1.13). Catalysed by cysteine-S-conjugate beta-lyase: SMCB_1363.
- L-Cystine => Thiocysteine. L-Cystine + H2O <=> Pyruvate + Ammonia + Thiocysteine (R02408, EC 4.4.1.13). Catalysed by cysteine-S-conjugate beta-lyase: SMCB_1363.
- O-Phospho-L-serine <=> 3-Phosphonooxypyruvate. O-Phospho-L-serine + 2-Oxoglutarate <=> 3-Phosphonooxypyruvate + L-Glutamate (R04173, EC 2.6.1.52). Catalysed by phosphoserine aminotransferase: SMCB_0731.
- 3-Phosphonooxypyruvate <=> 3-Phospho-D-glycerate. 3-Phospho-D-glycerate + NAD+ <=> 3-Phosphonooxypyruvate + NADH + H+ (R01513, EC 1.1.1.95). Catalysed by D-3-phosphoglycerate dehydrogenase / 2-oxoglutarate reductase: SMCB_1375.
- O-Acetyl-L-serine => S-Sulfo-L-cysteine. O-Acetyl-L-serine + Thiosulfate <=> S-Sulfo-L-cysteine + Acetate (R03132, EC 2.5.1.144). Catalysed by S-sulfo-L-cysteine synthase (O-acetyl-L-serine-dependent): cysM (SMCB_0485).
- (2R)-3-Sulfolactate <=> 3-Sulfopyruvate. (2R)-3-Sulfolactate + NAD+ <=> 3-Sulfopyruvate + NADH + H+ (R07136, EC 1.1.1.37). Catalysed by malate dehydrogenase: SMCB_1635.
